# Propanoate metabolism - Aphidius gifuensis
KEGG pathway agif00640
Organism: Aphidius gifuensis (Eukaryotes > Animals > Insects > Hymenoptera)
Projected from a reference pathway through KEGG orthologs, so not all of it need apply to this organism.
Class: Metabolism > Carbohydrate metabolism

[Malonate semialdehyde pathway, propanoyl-CoA => acetyl-CoA (module M00013, complete in this genome)]
1) Propanoyl-CoA <=> Propenoyl-CoA. Electron-transferring flavoprotein + Propanoyl-CoA <=> Reduced electron-transferring flavoprotein + Propenoyl-CoA (R04432, EC 1.3.8.1). Catalysed by butyryl-CoA dehydrogenase: Arc42 (122848925). Alternatively: Propanoyl-CoA + Oxygen <=> Propenoyl-CoA + Hydrogen peroxide (R12356, EC 1.3.3.6). Catalysed by acyl-CoA oxidase: ACOX1 (122854189), 122858314.
2) Propenoyl-CoA <=> 3-Hydroxypropionyl-CoA. 3-Hydroxypropionyl-CoA <=> Propenoyl-CoA + H2O (R03045, EC 4.2.1.17). Catalysed by enoyl-CoA hydratase: Echs1 (122858818); enoyl-CoA hydratase / long-chain 3-hydroxyacyl-CoA dehydrogenase: Mtpalpha (122860743).
3) 3-Hydroxypropionyl-CoA => 3-Hydroxypropanoate. 3-Hydroxypropanoate + CoA <=> 3-Hydroxypropionyl-CoA + H2O (R03158, EC 3.1.2.4). Catalysed by 3-hydroxyisobutyryl-CoA hydrolase: 122848562, 122848564, 122850337, 122850339, 122850400, 122850931.
4) 3-Hydroxypropanoate <=> 3-Oxopropanoate. 3-Hydroxypropanoate + NAD+ <=> 3-Oxopropanoate + NADH + H+ (R01608, EC 1.1.1.59). Catalysed by 3-hydroxyisobutyrate/3-hydroxypropionate dehydrogenase: 122860703.
5) 3-Oxopropanoate => Acetyl-CoA. 3-Oxopropanoate + CoA + NAD+ <=> Acetyl-CoA + CO2 + NADH + H+ (R00705, EC 1.2.1.18, 1.2.1.27). Catalysed by malonate-semialdehyde dehydrogenase (acetylating) / methylmalonate-semialdehyde dehydrogenase: 122854611. Alternatively: 3-Oxopropanoate + CoA + NADP+ <=> Acetyl-CoA + CO2 + NADPH + H+ (R00706, EC 1.2.1.18). Catalysed by malonate-semialdehyde dehydrogenase (acetylating) / methylmalonate-semialdehyde dehydrogenase: 122854611.

[Further reactions]
- Propanoyl-CoA <=> Propionyladenylate. Propionyladenylate + CoA <=> AMP + Propanoyl-CoA (R00926, EC 6.2.1.1, 6.2.1.17). Catalysed by acetyl-CoA synthetase: AcCoAS (122856771); propionyl-CoA synthetase: 122851472.
- Propionyladenylate <=> Propanoate. ATP + Propanoate <=> Diphosphate + Propionyladenylate (R01354, EC 6.2.1.1, 6.2.1.17). Catalysed by acetyl-CoA synthetase: AcCoAS; propionyl-CoA synthetase: 122851472.
- Thiamin diphosphate + 2-Oxobutanoate => 2-(alpha-Hydroxypropyl)thiamine diphosphate. 2-Oxobutanoate + Thiamin diphosphate <=> 2-(alpha-Hydroxypropyl)thiamine diphosphate + CO2 (R10996, EC 1.2.4.4). Catalysed by 2-oxoisovalerate dehydrogenase E1 component subunit alpha: BckdhA (122855869); 2-oxoisovalerate dehydrogenase E1 component subunit beta: BckdhB (122852493).
- 2-(alpha-Hydroxypropyl)thiamine diphosphate + Enzyme N6-(lipoyl)lysine <=> Enzyme N6-(S-propyldihydrolipoyl)lysine + Thiamin diphosphate (R10997, EC 1.2.4.4). Catalysed by 2-oxoisovalerate dehydrogenase E1 component subunit alpha: BckdhA; 2-oxoisovalerate dehydrogenase E1 component subunit beta: BckdhB.
- Enzyme N6-(S-propyldihydrolipoyl)lysine => Enzyme N6-(dihydrolipoyl)lysine + Propanoyl-CoA. Propanoyl-CoA + Enzyme N6-(dihydrolipoyl)lysine <=> CoA + Enzyme N6-(S-propyldihydrolipoyl)lysine (R10998, EC 2.3.1.168). Catalysed by 2-oxoisovalerate dehydrogenase E2 component (dihydrolipoyl transacylase): Dbct (122859149).
- Enzyme N6-(dihydrolipoyl)lysine => Enzyme N6-(lipoyl)lysine. Enzyme N6-(dihydrolipoyl)lysine + NAD+ <=> Enzyme N6-(lipoyl)lysine + NADH + H+ (R07618, EC 1.8.1.4). Catalysed by dihydrolipoyl dehydrogenase: 122848703, 122860045.
- beta-Alanine <=> 3-Oxopropanoate. beta-Alanine + 2-Oxoglutarate <=> 3-Oxopropanoate + L-Glutamate (R00908, EC 2.6.1.19). Catalysed by 4-aminobutyrate aminotransferase / (S)-3-amino-2-methylpropionate transaminase: 122857379.
- Acetyl-CoA => Malonyl-CoA. ATP + Acetyl-CoA + HCO3- <=> ADP + Orthophosphate + Malonyl-CoA (R00742, EC 6.4.1.2). Catalysed by acetyl-CoA carboxylase / biotin carboxylase 1: ACC (122858755).
- Malonyl-CoA => Acetyl-CoA. Malonyl-CoA <=> Acetyl-CoA + CO2 (R00233, EC 4.1.1.9). Catalysed by malonyl-CoA decarboxylase: 122858110.
- (S)-Methylmalonate semialdehyde => Propanoyl-CoA. (S)-Methylmalonate semialdehyde + CoA + NAD+ <=> Propanoyl-CoA + CO2 + NADH + H+ (R00935, EC 1.2.1.27). Catalysed by malonate-semialdehyde dehydrogenase (acetylating) / methylmalonate-semialdehyde dehydrogenase: 122854611.
- Succinate <=> Succinyl-CoA. GTP + Succinate + CoA <=> GDP + Orthophosphate + Succinyl-CoA (R00432, EC 6.2.1.4). Catalysed by succinyl-CoA synthetase alpha subunit: Scsalpha1 (122854329); succinyl-CoA synthetase beta subunit: ScsbetaG (122857659).
- 2-Hydroxybutanoic acid <=> 2-Oxobutanoate. 2-Hydroxybutanoic acid + NAD+ <=> 2-Oxobutanoate + NADH + H+ (R01000, EC 1.1.1.27). Catalysed by L-lactate dehydrogenase: 122856724, 122856725, 122856726, 122856727.

[Modules complete in this genome]
- Malonate semialdehyde pathway, propanoyl-CoA => acetyl-CoA (M00013)
